Organism: Ovis aries

Receptors in cell-cell communication lists:
1. PHEX: listed by ConnectomeDB2025; inferred from the human pair; PMID 15664000

Ligand: MEPE